Betaine biosynthesis via choline pathway in Sinorhizobium meliloti 1021

Class: Amine and polyamine biosynthesis. Proteins placed by automatic annotation (unreviewed entries).

Other members. Genes: betI (SMa1726, Q92YD5)
